# Porphyrin metabolism - Novosphingobium decolorationis
KEGG pathway ndr00860
Organism: Novosphingobium decolorationis (Prokaryotes > Bacteria > Alphaproteobacteria > Novosphingobium)
Genes are placed on KEGG's reference pathway by orthology. The organism may not use every step.
Only part of this genome's gene assignments is listed here.
Class: Metabolism > Metabolism of cofactors and vitamins

Cobalamin biosynthesis, cobyrinate a,c-diamide => cobalamin (module M00122, complete in this genome)
1) Cob(II)yrinate a,c diamide => Adenosyl cobyrinate a,c diamide. 2 ATP + 2 Cob(II)yrinate a,c diamide + [Reduced NADPH---hemoprotein reductase] <=> 2 Triphosphate + 2 Adenosyl cobyrinate a,c diamide + [Oxidized NADPH---hemoprotein reductase] (R12184, EC 2.5.1.17). Catalysed by cob(I)alamin adenosyltransferase: HT578_12235; cob(I)alamin adenosyltransferase: cobO (HT578_04815).
2) Adenosyl cobyrinate a,c diamide => Adenosyl cobyrinate hexaamide. Adenosyl cobyrinate a,c diamide + 4 L-Glutamine + 4 ATP + 4 H2O <=> Adenosyl cobyrinate hexaamide + 4 L-Glutamate + 4 Orthophosphate + 4 ADP (R05225, EC 6.3.5.10). Catalysed by adenosylcobyric acid synthase: HT578_04770.
3) Adenosyl cobyrinate hexaamide => Adenosyl cobinamide. ATP + Adenosyl cobyrinate hexaamide + (R)-1-Aminopropan-2-ol <=> ADP + Orthophosphate + Adenosyl cobinamide (R07302, EC 6.3.1.10). Catalysed by adenosylcobinamide-phosphate synthase: cobD (HT578_04775).
4) Adenosyl cobinamide => Adenosyl cobinamide phosphate. Adenosyl cobinamide + ATP <=> Adenosyl cobinamide phosphate + ADP (R05221, EC 2.7.1.156). Catalysed by adenosylcobinamide kinase / adenosylcobinamide-phosphate guanylyltransferase: cobU (HT578_04765). Alternatively: Adenosyl cobinamide + GTP <=> Adenosyl cobinamide phosphate + GDP (R06558, EC 2.7.1.156). Catalysed by adenosylcobinamide kinase / adenosylcobinamide-phosphate guanylyltransferase: cobU.
  Alternative to steps 3-4: Adenosyl cobyrinate hexaamide => Adenosyl cobinamide phosphate. Adenosyl cobyrinate hexaamide + D-1-Aminopropan-2-ol O-phosphate + ATP <=> Adenosyl cobinamide phosphate + ADP + Orthophosphate (R06529, EC 6.3.1.10). Catalysed by adenosylcobinamide-phosphate synthase: cobD.
5) Adenosyl cobinamide phosphate => Adenosine-GDP-cobinamide. Adenosyl cobinamide phosphate + GTP <=> Adenosine-GDP-cobinamide + Diphosphate (R05222, EC 2.7.7.62). Catalysed by adenosylcobinamide kinase / adenosylcobinamide-phosphate guanylyltransferase: cobU.
6) New starting compound: Dimethylbenzimidazole => N1-(5-Phospho-alpha-D-ribosyl)-5,6-dimethylbenzimidazole. Nicotinate D-ribonucleotide + Dimethylbenzimidazole <=> Nicotinate + N1-(5-Phospho-alpha-D-ribosyl)-5,6-dimethylbenzimidazole + H+ (R04148, EC 2.4.2.21). Catalysed by nicotinate-nucleotide--dimethylbenzimidazole phosphoribosyltransferase: cobT (HT578_04795).
7) N1-(5-Phospho-alpha-D-ribosyl)-5,6-dimethylbenzimidazole => alpha-Ribazole. N1-(5-Phospho-alpha-D-ribosyl)-5,6-dimethylbenzimidazole + H2O <=> alpha-Ribazole + Orthophosphate (R04594, EC 3.1.3.73). Catalysed by alpha-ribazole phosphatase: HT578_04790.
8) Adenosine-GDP-cobinamide + alpha-Ribazole => Cobamide coenzyme. Cobamide coenzyme + GMP <=> Adenosine-GDP-cobinamide + alpha-Ribazole (R05223, EC 2.7.8.26). Catalysed by adenosylcobinamide-GDP ribazoletransferase: HT578_04785.

Heme biosynthesis, plants and bacteria, glutamate => heme (module M00121, partly present)
1) L-Glutamate => L-Glutamyl-tRNA(Glu). tRNA(Glu) + L-Glutamate + ATP <=> L-Glutamyl-tRNA(Glu) + Diphosphate + AMP (R05578, EC 6.1.1.17). Catalysed by glutamyl-tRNA synthetase: HT578_02850, HT578_16090.
2) L-Glutamyl-tRNA(Glu) => (S)-4-Amino-5-oxopentanoate. Reaction R04109.
3) (S)-4-Amino-5-oxopentanoate => 5-Aminolevulinate. Reaction R02272.
4) 5-Aminolevulinate => Porphobilinogen. 2 5-Aminolevulinate <=> Porphobilinogen + 2 H2O (R00036, EC 4.2.1.24). Catalysed by porphobilinogen synthase: hemB (HT578_12730).
5) Porphobilinogen => Hydroxymethylbilane. 4 Porphobilinogen + H2O <=> Hydroxymethylbilane + 4 Ammonia (R00084, EC 2.5.1.61). Catalysed by hydroxymethylbilane synthase: hemC (HT578_18270).
6) Hydroxymethylbilane => Uroporphyrinogen III. Hydroxymethylbilane <=> Uroporphyrinogen III + H2O (R03165, EC 4.2.1.75). Catalysed by uroporphyrinogen-III synthase: HT578_18265.
7) Uroporphyrinogen III => Coproporphyrinogen III. Uroporphyrinogen III <=> Coproporphyrinogen III + 4 CO2 (R03197, EC 4.1.1.37). Catalysed by uroporphyrinogen decarboxylase: HT578_12855.
8) Coproporphyrinogen III => Protoporphyrinogen IX. Coproporphyrinogen III + Oxygen <=> Protoporphyrinogen IX + 2 CO2 + 2 H2O (R03220, EC 1.3.3.3). Catalysed by coproporphyrinogen III oxidase: hemF (HT578_16975). Alternatively: Coproporphyrinogen III + 2 S-Adenosyl-L-methionine <=> Protoporphyrinogen IX + 2 CO2 + 2 L-Methionine + 2 5'-Deoxyadenosine (R06895, EC 1.3.98.3). Catalysed by oxygen-independent coproporphyrinogen III oxidase: hemN (HT578_13740).
9) Protoporphyrinogen IX => Protoporphyrin. Reaction R03222 or R09489 or R12605.
10) Protoporphyrin => Heme. Protoporphyrin + Fe2+ <=> Heme + 2 H+ (R00310, EC 4.98.1.1). Catalysed by protoporphyrin/coproporphyrin ferrochelatase: HT578_07860.

Siroheme biosynthesis, glutamyl-tRNA => siroheme (module M00846, partly present)
1) L-Glutamyl-tRNA(Glu) => (S)-4-Amino-5-oxopentanoate. Reaction R04109.
2) (S)-4-Amino-5-oxopentanoate => 5-Aminolevulinate. Reaction R02272.
3) 5-Aminolevulinate => Porphobilinogen. Reaction R00036 (hemB), as in step 4 of module M00121.
4) Porphobilinogen => Hydroxymethylbilane. Reaction R00084 (hemC), as in step 5 of module M00121.
5) Hydroxymethylbilane => Uroporphyrinogen III. Reaction R03165 (HT578_18265), as in step 6 of module M00121.
6) Uroporphyrinogen III => Precorrin 2. 2 S-Adenosyl-L-methionine + Uroporphyrinogen III <=> 2 S-Adenosyl-L-homocysteine + Precorrin 2 (R03194, EC 2.1.1.107). Catalysed by uroporphyrin-III C-methyltransferase / precorrin-2 dehydrogenase / sirohydrochlorin ferrochelatase: HT578_11875; uroporphyrin-III C-methyltransferase: cobA (HT578_05505).
7) Precorrin 2 => Sirohydrochlorin. Precorrin 2 + NAD+ <=> Sirohydrochlorin + NADH + H+ (R03947, EC 1.3.1.76). Catalysed by uroporphyrin-III C-methyltransferase / precorrin-2 dehydrogenase / sirohydrochlorin ferrochelatase: HT578_11875.
8) Sirohydrochlorin => Siroheme. Siroheme + 2 H+ <=> Fe2+ + Sirohydrochlorin (R02864, EC 4.99.1.4). Catalysed by uroporphyrin-III C-methyltransferase / precorrin-2 dehydrogenase / sirohydrochlorin ferrochelatase: HT578_11875.

Further reactions
  Cobyrinate => Cob(II)yrinate a,c diamide. Cobyrinate + 2 L-Glutamine + 2 ATP + 2 H2O <=> Cob(II)yrinate a,c diamide + 2 L-Glutamate + 2 ADP + 2 Orthophosphate (R05815, EC 6.3.5.11). Catalysed by cobyrinic acid a,c-diamide synthase: HT578_04820.
  Hydrogenobyrinate => Hydrogenobyrinate a,c diamide. Hydrogenobyrinate + 2 L-Glutamine + 2 ATP + 2 H2O <=> Hydrogenobyrinate a,c diamide + 2 Orthophosphate + 2 L-Glutamate + 2 ADP (R05224, EC 6.3.5.9). Catalysed by cobyrinic acid a,c-diamide synthase: HT578_04820.
  Hydrogenobyrinate a,c diamide => Cob(II)yrinate a,c diamide. Hydrogenobyrinate a,c diamide + Cobalt ion + ATP + H2O <=> Cob(II)yrinate a,c diamide + Orthophosphate + ADP + H+ (R05227, EC 6.6.1.2). Catalysed by cobaltochelatase CobN: HT578_14845; cobaltochelatase CobS: cobS (HT578_03520); cobaltochelatase CobT: cobT (HT578_03170).
  Coproporphyrin III => Fe-coproporphyrin III. Fe-coproporphyrin III + 2 H+ <=> Coproporphyrin III + Fe2+ (R11329, EC 4.99.1.9). Catalysed by protoporphyrin/coproporphyrin ferrochelatase: HT578_07860.
  Glycine => 5-Aminolevulinate. Succinyl-CoA + Glycine <=> 5-Aminolevulinate + CoA + CO2 (R00830, EC 2.3.1.37). Catalysed by 5-aminolevulinate synthase: hemA (HT578_04415).
  Cob(I)yrinate a,c diamide => Adenosyl cobyrinate a,c diamide. Cob(I)yrinate a,c diamide + ATP <=> Adenosyl cobyrinate a,c diamide + Triphosphate (R05220, EC 2.5.1.17). Catalysed by cob(I)alamin adenosyltransferase: HT578_12235; cob(I)alamin adenosyltransferase: cobO.
  Uroporphyrinogen I => Coproporphyrinogen I. Uroporphyrinogen I <=> Coproporphyrinogen I + 4 CO2 (R04972, EC 4.1.1.37). Catalysed by uroporphyrinogen decarboxylase: HT578_12855.
  Fe2+ => Fe3+. Oxygen + 4 Fe2+ + 4 H+ <=> 4 Fe3+ + 2 H2O (R00078, EC 1.16.3.1). Catalysed by bacterioferritin: bfr (HT578_06745).
  Heme => Heme O. Heme + H2O + trans,trans-Farnesyl diphosphate <=> Heme O + Diphosphate (R07411, EC 2.5.1.141). Catalysed by heme o synthase: HT578_11815.
  Heme O => Heme A. Heme O + H2O + 2 Acceptor <=> Heme A + 2 Reduced acceptor (R07412, EC 1.17.99.9). Catalysed by heme a synthase: HT578_13055.
  Cob(I)alamin => Cobamide coenzyme. ATP + Cob(I)alamin <=> Triphosphate + Cobamide coenzyme (R01492, EC 2.5.1.17). Catalysed by cob(I)alamin adenosyltransferase: HT578_12235; cob(I)alamin adenosyltransferase: cobO.
  Cobinamide => Adenosyl cobinamide. ATP + Cobinamide <=> Triphosphate + Adenosyl cobinamide (R07268, EC 2.5.1.17). Catalysed by cob(I)alamin adenosyltransferase: HT578_12235; cob(I)alamin adenosyltransferase: cobO.

Modules complete in this genome
  Cobalamin biosynthesis, cobyrinate a,c-diamide => cobalamin (M00122)
